MapMan bin: Protein modification > phosphorylation > protein kinase (WEE)
Species: Sorghum bicolor
Database: MapMan bin assignment (PLAZA 5.0)
Identifier: 18.4.19
Parent bin: Protein modification > phosphorylation

Genes assigned to this bin (1):
- LOC8069939 (wee1-like protein kinase)
